A KEGG organism pathway
Organism: Pseudoalteromonas espejiana (Prokaryotes > Bacteria > other Gammaproteobacteria > Pseudoalteromonas)
The steps and any description are KEGG's general ones. This genome's genes are matched to them by orthology.

[Reaction sequence 1 (genes listed for only part of it)]
1. GTP => Formamidopyrimidine nucleoside triphosphate. GTP + H2O <=> Formamidopyrimidine nucleoside triphosphate (R00428, EC 3.5.4.16). Catalysed by GTP cyclohydrolase IA: folE (PESP_a0087); GTP cyclohydrolase IB: folE (PESP_a0747), folE (PESP_b0053).
2. Formamidopyrimidine nucleoside triphosphate => 2,5-Diaminopyrimidine nucleoside triphosphate. Formamidopyrimidine nucleoside triphosphate + H2O <=> 2,5-Diaminopyrimidine nucleoside triphosphate + Formate (R05046, EC 3.5.4.16). Catalysed by GTP cyclohydrolase IA: folE; GTP cyclohydrolase IB: folE.
3. 2,5-Diaminopyrimidine nucleoside triphosphate <=> 2,5-Diamino-6-(5'-triphosphoryl-3',4'-trihydroxy-2'-oxopentyl)-amino-4-oxopyrimidine (R05048, EC 3.5.4.16). Catalysed by GTP cyclohydrolase IA: folE; GTP cyclohydrolase IB: folE.
4. 2,5-Diamino-6-(5'-triphosphoryl-3',4'-trihydroxy-2'-oxopentyl)-amino-4-oxopyrimidine => 7,8-Dihydroneopterin 3'-triphosphate. 7,8-Dihydroneopterin 3'-triphosphate + H2O <=> 2,5-Diamino-6-(5'-triphosphoryl-3',4'-trihydroxy-2'-oxopentyl)-amino-4-oxopyrimidine (R04639, EC 3.5.4.16). Catalysed by GTP cyclohydrolase IA: folE; GTP cyclohydrolase IB: folE.
5. 7,8-Dihydroneopterin 3'-triphosphate => Dihydroneopterin phosphate. Reaction R04638. No gene is listed for this step.
6. Dihydroneopterin phosphate => 7,8-Dihydroneopterin. Reaction R04621. No gene is listed for this step.
* Alternative to steps 5-6: 7,8-Dihydroneopterin 3'-triphosphate => 7,8-Dihydroneopterin. 7,8-Dihydroneopterin 3'-triphosphate + 3 H2O <=> 7,8-Dihydroneopterin + 3 Orthophosphate (R04620, EC 3.1.3.1). Catalysed by alkaline phosphatase: phoA (PESP_a3818), phoA (PESP_a3820), phoA (PESP_b0786); alkaline phosphatase D: phoD (PESP_a1527), phoD (PESP_a3623).
7. 7,8-Dihydroneopterin => 6-(Hydroxymethyl)-7,8-dihydropterin. 7,8-Dihydroneopterin <=> Glycolaldehyde + 6-(Hydroxymethyl)-7,8-dihydropterin (R03504, EC 4.1.2.25). Catalysed by 7,8-dihydroneopterin aldolase/epimerase/oxygenase: folB (PESP_a0967).
8. 6-(Hydroxymethyl)-7,8-dihydropterin => 6-Hydroxymethyl-7,8-dihydropterin diphosphate. ATP + 6-(Hydroxymethyl)-7,8-dihydropterin <=> AMP + 6-Hydroxymethyl-7,8-dihydropterin diphosphate (R03503, EC 2.7.6.3). Catalysed by 2-amino-4-hydroxy-6-hydroxymethyldihydropteridine diphosphokinase: folK (PESP_a0969), folK (PESP_a3110).
9. From the product of step 7: 6-(Hydroxymethyl)-7,8-dihydropterin => Dihydropteroate. 6-(Hydroxymethyl)-7,8-dihydropterin + 4-Aminobenzoate <=> Dihydropteroate + H2O (R03066, EC 2.5.1.15). Catalysed by dihydropteroate synthase: folP (PESP_a1186).
10. From the product of step 8: 6-Hydroxymethyl-7,8-dihydropterin diphosphate => Dihydropteroate. 6-Hydroxymethyl-7,8-dihydropterin diphosphate + 4-Aminobenzoate <=> Diphosphate + Dihydropteroate (R03067, EC 2.5.1.15). Catalysed by dihydropteroate synthase: folP.
11. Dihydropteroate => Dihydrofolate. ATP + Dihydropteroate + L-Glutamate <=> ADP + Orthophosphate + Dihydrofolate (R02237, EC 6.3.2.12, 6.3.2.17). Catalysed by dihydrofolate synthase / folylpolyglutamate synthase: folC (PESP_a2699).
12. Dihydrofolate <=> Tetrahydrofolate. Tetrahydrofolate + NAD+ <=> Dihydrofolate + NADH + H+ (R00936, EC 1.5.1.3). Catalysed by dihydrofolate reductase: folA (PESP_a3384); dihydromonapterin reductase / dihydrofolate reductase: folM (PESP_a0088). Alternatively: Tetrahydrofolate + NADP+ <=> Dihydrofolate + NADPH + H+ (R00939, EC 1.5.1.3). Catalysed by dihydrofolate reductase: folA; dihydromonapterin reductase / dihydrofolate reductase: folM.

[Reaction sequence 2]
1. GTP => (8S)-3',8-Cyclo-7,8-dihydroguanosine 5'-triphosphate. GTP + S-Adenosyl-L-methionine + Reduced acceptor <=> (8S)-3',8-Cyclo-7,8-dihydroguanosine 5'-triphosphate + 5'-Deoxyadenosine + L-Methionine + Acceptor (R09394, EC 4.1.99.22). Catalysed by GTP 3',8-cyclase: moaA (PESP_a1619), moaA (PESP_b0640).
2. (8S)-3',8-Cyclo-7,8-dihydroguanosine 5'-triphosphate => Precursor Z. (8S)-3',8-Cyclo-7,8-dihydroguanosine 5'-triphosphate + H2O <=> Precursor Z + Diphosphate (R11372, EC 4.6.1.17). Catalysed by cyclic pyranopterin monophosphate synthase: moaC (PESP_a1623).
3. Precursor Z => Molybdopterin. Precursor Z + 2 Thiocarboxy-[sulfur-carrier protein] <=> Molybdopterin + 2 Sulfur-carrier protein (R09395, EC 2.8.1.12). Catalysed by molybdopterin synthase catalytic subunit: moaE (PESP_a1625).
4. Molybdopterin => Adenylated molybdopterin. ATP + Molybdopterin <=> Diphosphate + Adenylated molybdopterin (R09726, EC 2.7.7.75). Catalysed by molybdopterin adenylyltransferase: moaB (PESP_a1621).
5. Adenylated molybdopterin => Molybdoenzyme molybdenum cofactor. Adenylated molybdopterin + Molybdate <=> Molybdoenzyme molybdenum cofactor + AMP + H2O (R09735, EC 2.10.1.1). Catalysed by molybdopterin molybdotransferase: moeA (PESP_a1605).

[Reaction sequence 3 (genes listed for only part of it)]
1. GTP => Formamidopyrimidine nucleoside triphosphate. Reaction R00428 (folE), as in step 1 of reaction sequence 1.
2. Formamidopyrimidine nucleoside triphosphate => 2,5-Diaminopyrimidine nucleoside triphosphate. Reaction R05046 (folE), as in step 2 of reaction sequence 1.
3. 2,5-Diaminopyrimidine nucleoside triphosphate => 2,5-Diamino-6-(5'-triphosphoryl-3',4'-trihydroxy-2'-oxopentyl)-amino-4-oxopyrimidine. Reaction R05048 (folE), as in step 3 of reaction sequence 1.
4. 2,5-Diamino-6-(5'-triphosphoryl-3',4'-trihydroxy-2'-oxopentyl)-amino-4-oxopyrimidine => 7,8-Dihydroneopterin 3'-triphosphate. Reaction R04639 (folE), as in step 4 of reaction sequence 1.
5. 7,8-Dihydroneopterin 3'-triphosphate => 6-Carboxy-5,6,7,8-tetrahydropterin. Reaction R09959. No gene is listed for this step.
6. 6-Carboxy-5,6,7,8-tetrahydropterin => 7-Carboxy-7-carbaguanine. 6-Carboxy-5,6,7,8-tetrahydropterin <=> 7-Carboxy-7-carbaguanine + Ammonia (R10002, EC 4.3.99.3). Catalysed by 7-carboxy-7-deazaguanine synthase: queE (PESP_a2504).
7. 7-Carboxy-7-carbaguanine => 7-Cyano-7-carbaguanine. 2 ATP + Ammonia + 7-Carboxy-7-carbaguanine <=> 2 AMP + 2 Diphosphate + 7-Cyano-7-carbaguanine (R09978, EC 6.3.4.20). Catalysed by 7-cyano-7-deazaguanine synthase: queC (PESP_a2505).
8. 7-Cyano-7-carbaguanine => 7-Aminomethyl-7-carbaguanine. 7-Aminomethyl-7-carbaguanine + 2 NADP+ <=> 7-Cyano-7-carbaguanine + 2 NADPH + 2 H+ (R07605, EC 1.7.1.13). Catalysed by 7-cyano-7-deazaguanine reductase: queF (PESP_a1393).

[Further reactions]
* GTP => 2,5-Diamino-6-(5-phospho-D-ribosylamino)pyrimidin-4(3H)-one. GTP + 4 H2O <=> Formate + 2,5-Diamino-6-(5-phospho-D-ribosylamino)pyrimidin-4(3H)-one + 2 Orthophosphate (R00425, EC 3.5.4.25). Catalysed by GTP cyclohydrolase II: ribA (PESP_a0723); 3,4-dihydroxy 2-butanone 4-phosphate synthase / GTP cyclohydrolase II: ribBA (PESP_a0879).
* 7,8-Dihydroneopterin 3'-triphosphate <=> 7,8-Dihydromonapterin 3'-triphosphate (R11082, EC 5.1.99.7). Catalysed by D-erythro-7,8-dihydroneopterin triphosphate epimerase: folX (PESP_a0086).
* 7,8-Dihydroneopterin => 7,8-Dihydroxanthopterin. 7,8-Dihydroneopterin + Oxygen <=> 7,8-Dihydroxanthopterin + Formate + Glycolaldehyde (R11037, EC 1.13.11.81). Catalysed by 7,8-dihydroneopterin aldolase/epimerase/oxygenase: folB.
* 7,8-Dihydroneopterin <=> 7,8-Dihydromonapterin (R11073, EC 5.1.99.8). Catalysed by 7,8-dihydroneopterin aldolase/epimerase/oxygenase: folB.
* 7,8-Dihydromonapterin => 5,6,7,8-Tetrahydromonapterin. 5,6,7,8-Tetrahydromonapterin + NADP+ <=> 7,8-Dihydromonapterin + NADPH + H+ (R11019, EC 1.5.1.50). Catalysed by dihydromonapterin reductase / dihydrofolate reductase: folM.
* Dihydrofolate <=> Folate. Dihydrofolate + NAD+ <=> Folate + NADH + H+ (R02235, EC 1.5.1.3). Catalysed by dihydrofolate reductase: folA.
* Folate => Tetrahydrofolate. Tetrahydrofolate + 2 NAD+ <=> Folate + 2 NADH + 2 H+ (R00937, EC 1.5.1.3). Catalysed by dihydrofolate reductase: folA.
* Tetrahydrofolate <=> THF-L-glutamate. ATP + Tetrahydrofolate + L-Glutamate <=> ADP + Orthophosphate + THF-L-glutamate (R00942, EC 6.3.2.17). Catalysed by dihydrofolate synthase / folylpolyglutamate synthase: folC.
* Folate => Tetrahydrofolate. Tetrahydrofolate + 2 NADP+ <=> Folate + 2 NADPH + 2 H+ (R00940, EC 1.5.1.3). Catalysed by dihydrofolate reductase: folA.
* Dihydrofolate <=> Folate. Dihydrofolate + NADP+ <=> Folate + NADPH + H+ (R02236, EC 1.5.1.3). Catalysed by dihydrofolate reductase: folA.
* Tetrahydrobiopterin => 4a-Hydroxytetrahydrobiopterin. L-Phenylalanine + Tetrahydrobiopterin + Oxygen <=> L-Tyrosine + 4a-Hydroxytetrahydrobiopterin (R07211, EC 1.14.16.1). Catalysed by phenylalanine-4-hydroxylase: phhA (PESP_a2663).
* 4a-Hydroxytetrahydrobiopterin => Dihydrobiopterin. 4a-Hydroxytetrahydrobiopterin <=> Dihydrobiopterin + H2O (R04734, EC 4.2.1.96). Catalysed by 4a-hydroxytetrahydrobiopterin dehydratase: phhB (PESP_a2662).
* 7,8-Dihydrobiopterin => Tetrahydrobiopterin. Tetrahydrobiopterin + NADP+ <=> 7,8-Dihydrobiopterin + NADPH + H+ (R11765, EC 1.5.1.3). Catalysed by dihydrofolate reductase: folA.
* Molybdoenzyme molybdenum cofactor => Guanylyl molybdenum cofactor. Molybdoenzyme molybdenum cofactor + GTP <=> Guanylyl molybdenum cofactor + Diphosphate (R11581, EC 2.7.7.77). Catalysed by molybdenum cofactor guanylyltransferase: mobA (PESP_a1620).
* Chorismate => 4-Amino-4-deoxychorismate. Chorismate + L-Glutamine <=> 4-Amino-4-deoxychorismate + L-Glutamate (R01716, EC 2.6.1.85). Catalysed by para-aminobenzoate synthetase component I: pabB (PESP_a2452).
* 4-Amino-4-deoxychorismate => 4-Aminobenzoate. 4-Amino-4-deoxychorismate <=> 4-Aminobenzoate + Pyruvate (R05553, EC 4.1.3.38). Catalysed by 4-amino-4-deoxychorismate lyase: pabC (PESP_a1587).
* THF-polyglutamate <=> THF-polyglutamate. ATP + THF-polyglutamate(n) + L-Glutamate <=> ADP + Orthophosphate + THF-polyglutamate(n+1) (R04241, EC 6.3.2.17). Catalysed by dihydrofolate synthase / folylpolyglutamate synthase: folC.

Name of this pathway: Folate biosynthesis - Pseudoalteromonas espejiana
KEGG pathway pea00790
Class: Metabolism > Metabolism of cofactors and vitamins

[Modules complete in this genome]
* Tetrahydrofolate biosynthesis, GTP => THF (M00126)
* Molybdenum cofactor biosynthesis, GTP => molybdenum cofactor (M00880)
